FAD biosynthesis in Citrus x clementina

Class: Cofactor biosynthesis. Proteins placed by automatic annotation (unreviewed entries).

Other members. Genes: CICLE_v10031833mg (V4TM29)
